Pathway: beta-Alanine metabolism - Oleiphilus messinensis
KEGG pathway ome00410
Organism: Oleiphilus messinensis (Prokaryotes > Bacteria > other Gammaproteobacteria > Oleiphilus)
Projected from a reference pathway through KEGG orthologs, so not all of it need apply to this organism.
Class: Metabolism > Metabolism of other amino acids

[Reactions]
  Propenoyl-CoA <=> 3-Hydroxypropionyl-CoA. 3-Hydroxypropionyl-CoA <=> Propenoyl-CoA + H2O (R03045, EC 4.2.1.17). Catalysed by 3-hydroxyacyl-CoA dehydrogenase / enoyl-CoA hydratase / 3-hydroxybutyryl-CoA epimerase: OLMES_2467, OLMES_3516, OLMES_5091; 3-hydroxyacyl-CoA dehydrogenase / enoyl-CoA hydratase / 3-hydroxybutyryl-CoA epimerase / enoyl-CoA isomerase: OLMES_2513.
  3-Oxopropanoate => Acetyl-CoA. 3-Oxopropanoate + CoA + NAD+ <=> Acetyl-CoA + CO2 + NADH + H+ (R00705, EC 1.2.1.18, 1.2.1.27). Catalysed by malonate-semialdehyde dehydrogenase (acetylating) / methylmalonate-semialdehyde dehydrogenase: OLMES_4818.
  3-Oxopropanoate => Acetyl-CoA. 3-Oxopropanoate + CoA + NADP+ <=> Acetyl-CoA + CO2 + NADPH + H+ (R00706, EC 1.2.1.18). Catalysed by malonate-semialdehyde dehydrogenase (acetylating) / methylmalonate-semialdehyde dehydrogenase: OLMES_4818.
  beta-Alanine <=> 3-Oxopropanoate. beta-Alanine + 2-Oxoglutarate <=> 3-Oxopropanoate + L-Glutamate (R00908, EC 2.6.1.19). Catalysed by 4-aminobutyrate aminotransferase: OLMES_1546.
  beta-Alanine => Pantothenate. ATP + (R)-Pantoate + beta-Alanine <=> AMP + Diphosphate + Pantothenate (R02473, EC 6.3.2.1). Catalysed by pantoate--beta-alanine ligase: OLMES_4604.
  L-Aspartate => beta-Alanine. L-Aspartate <=> beta-Alanine + CO2 (R00489, EC 4.1.1.15). Catalysed by glutamate decarboxylase: OLMES_4752.
